MapMan bin: Protein biosynthesis > ribosome biogenesis > large ribosomal subunit (LSU) > LSU proteome > component RPL7
Species: Dioscorea dumetorum
Database: MapMan bin assignment (PLAZA 5.0)
Identifier: 17.1.2.1.5
Parent bin: Protein biosynthesis > ribosome biogenesis > large ribosomal subunit (LSU) > LSU proteome

Genes assigned to this bin (5):
DDU879G0037, DDU506G0093, DDU427G0004, DDU424G0020, DDU908G0005
